Organism: Mus musculus (translated from human by orthology)
Evidence: text mining, prediction, high-throughput screens or automatic expansion of pathway diagrams; not curated as such by hand

Text-mined or predicted regulation:
Dbi (Acyl-CoA-binding protein) acts on [this gene product] [REACH; PMID 21501031, 25590866, 25849309, 28870132]
Ccdc6 (Coiled-coil domain-containing protein 6) acts on [this gene product] [REACH; PMID 22655027, 24059746, 25970781]
Hmga2 (High mobility group protein HMGI-C) acts on [this gene product] [REACH, Sparser; PMID 17222355, 26045162, 29914080]
Aurkb (Aurora kinase B) acts on [this gene product] [REACH, RLIMS-P, Sparser; PMID 27389782, 31982864]
Pbk (Lymphokine-activated killer T-cell-originated protein kinase) acts on [this gene product] [REACH, RLIMS-P, Sparser; PMID 27016423, 28404919]
Suv39h2 acts on [this gene product] [REACH; PMID 25487737, 26500027]
Tp53 (Cellular tumor antigen p53) acts on [this gene product] [REACH; PMID 15177039, 24413150]
Apc acts on [this gene product] [RLIMS-P; PMID 18454178]
Chek2 (Serine/threonine-protein kinase Chk2) acts on [this gene product] [REACH; PMID 26633535]
Egf (Pro-epidermal growth factor) acts on [this gene product] [RLIMS-P, Sparser; PMID 21224359]
Eln (Elastin) acts on [this gene product] [Sparser; PMID 23772364]
Ets2 (Protein C-ets-2) acts on [this gene product] [REACH, Sparser; PMID 22247964]
Fbp1 (Fructose-1,6-bisphosphatase 1) acts on [this gene product] [REACH; PMID 29312595]
Fn1 (Fibronectin) acts on [this gene product] [REACH; PMID 21567080]
Fos (Protein c-Fos) acts on [this gene product] [REACH; PMID 33256213]
Igbp1 (Immunoglobulin-binding protein 1) acts on [this gene product] [Sparser; PMID 33737606]
Itga4 acts on [this gene product] [Sparser; PMID 33737606]
Mycn (N-myc proto-oncogene protein) acts on [this gene product] [REACH; PMID 26068589]
Prkca acts on [this gene product] [NetworKIN; PMID 17570479]
Prkg1 (cGMP-dependent protein kinase 1) acts on [this gene product] [NetworKIN; PMID 17570479]
Rad51c (DNA repair protein RAD51 homolog 3) acts on [this gene product] [Reactome; PMID 17312021]
Ran (GTP-binding nuclear protein Ran) acts on [this gene product] [REACH; PMID 26864624]
Rpa2 (Replication protein A 32 kDa subunit) acts on [this gene product] [REACH; PMID 26183880]
Sirt1 (NAD-dependent protein deacetylase sirtuin-1) acts on [this gene product] [REACH; PMID 35258628]
Slk (STE20-like serine/threonine-protein kinase) acts on [this gene product] [REACH; PMID 26941327]
Thg1l (Probable tRNA(His) guanylyltransferase) acts on [this gene product] [Sparser; PMID 26552700]
Timm8a1 (Mitochondrial import inner membrane translocase subunit Tim8 A) acts on [this gene product] [REACH, Sparser; PMID 27558312]
Tlk2 (Serine/threonine-protein kinase tousled-like 2) acts on [this gene product] [REACH; PMID 30101194]
Tnfsf10 (Tumor necrosis factor ligand superfamily member 10) acts on [this gene product] [REACH, Sparser; PMID 25277183]
Trim28 (Transcription intermediary factor 1-beta) acts on [this gene product] [REACH; PMID 26864624]
Wipf2 (WAS/WASL-interacting protein family member 2) acts on [this gene product] [REACH; PMID 23240041]
Signalling regulators without a cited paper, each acts on [this gene product]: Eya4 [Reactome]
E2f1 (Transcription factor E2F1) induces transcription of [this gene product] [GEREDB, JASPAR, PAZAR, ReMap, RegNetwork, TFactS, TRED, DoRothEA confidence D; PMID 8628255, 7642525]
Tbp (TATA-box-binding protein) induces transcription of [this gene product] [ENCODE-proximal, ExTRI, PAZAR, DoRothEA confidence D; PMID 9679659, 7642525]
Esr1 (Estrogen receptor) regulates transcription of [this gene product] [HTRIdb, PAZAR, DoRothEA confidence D; PMID 18414489]
Fos (Protein c-Fos) regulates transcription of [this gene product] [ENCODE-proximal, PAZAR, DoRothEA confidence D; PMID 20139302]
Lef1 (Lymphoid enhancer-binding factor 1) induces transcription of [this gene product] [ExTRI; PMID 22431734]
Litaf (Lipopolysaccharide-induced tumor necrosis factor-alpha factor homolog) induces transcription of [this gene product] [ExTRI; PMID 8645173]
Mafk (Transcription factor MafK) induces transcription of [this gene product] [ENCODE-distal, ENCODE-proximal, ExTRI; PMID 16024922]
Transcription factors without a cited paper, each regulates transcription of [this gene product]: Bcl3, Bclaf1, Bdp1, Gata1, Gtf2b, Gtf2f1, Kat2a, Mxi1, Nelfe, Nfkb1, Nfya, Nfyb, Nr3c1, Polr3a, Sin3a, Sirt6, Smarca4, Srebf1, Taf7, Tal1, Tcf12, Trim28, Yy1 [ENCODE-proximal]; Cebpa, Egr1, Foxp1, Gata3, Stat1, Tfap2c, Vdr, Znf263 [PAZAR, DoRothEA confidence D]; Cebpb, Ep300, Jun, Jund, Maff, Sp1 [ENCODE-distal, ENCODE-proximal]; Cebpd, Mybl2, Sp4, Thap1, Zbtb33, Zfx [ReMap, DoRothEA confidence D]; Ctcf [ENCODE-distal, ENCODE-proximal, PAZAR, DoRothEA confidence D]; E2f2 [RegNetwork, TRED, DoRothEA confidence D]; Ets1 [ENCODE-proximal, PAZAR, ReMap, DoRothEA confidence D]; Fosl2, Foxa2, Hdac2, Hnf4g, Rad21, Rxra, Srf, Tcf4, Usf1 [ENCODE-distal]; Foxa1 [ENCODE-distal, HOCOMOCO, JASPAR, PAZAR, DoRothEA confidence C]; Foxm1 [HOCOMOCO, ReMap, DoRothEA confidence C]; Gata2 [ENCODE-proximal, PAZAR, DoRothEA confidence D]; Hnf4a [ENCODE-distal, PAZAR, DoRothEA confidence D]; Irf3 [ENCODE-proximal, ReMap, DoRothEA confidence D]
Phosphorylation at Ser17 by Atm [REACH, Sparser; PMID 15279774, 22559321]; Mycn [REACH; PMID 26068589]

Target: H2ac20
Identifier: Q64523
Protein name: Histone H2A type 2-C